# Virion - Rotavirus - Molothrus ater (brown-headed cowbird)
KEGG pathway mate03271
Organism: Molothrus ater (brown-headed cowbird) (Eukaryotes > Animals > Birds > Passeriformes)
Projected from a reference pathway through KEGG orthologs, so not all of it need apply to this organism.
Only part of this genome's gene assignments is listed here.
Class: Genetic Information Processing > Information processing in viruses

Genes
ITGB1 (118701708): integrin beta 1 [K05719]
ITGA2 (118699634): integrin alpha 2 [K06481]
